Organism: Pseudomonas alkylphenolica. Proteins placed by automatic annotation (unreviewed entries).

Member: tRNA (guanine(46)-N(7))-methyltransferase (EC 2.1.1.33). Genes: trmB (GPJ81_24720, A0A077FHV2)
  guanosine(46) in tRNA + S-adenosyl-L-methionine = N(7)-methylguanosine(46) in tRNA + S-adenosyl-L-homocysteine [RHEA:42708]

Pathway: N(7)-methylguanine-tRNA biosynthesis (trna modification) in Pseudomonas alkylphenolica.
